Organism: Nesidiocoris tenuis. Proteins placed by automatic annotation (unreviewed entries).

Member: glycogen(starch) synthase (EC 2.4.1.11). Genes: NTEN_LOCUS9000 (A0A6H5GJH2)
  [(1->4)-alpha-D-glucosyl](n) + UDP-alpha-D-glucose = [(1->4)-alpha-D-glucosyl](n+1) + UDP + H(+) [RHEA:18549]
Member: UTP--glucose-1-phosphate uridylyltransferase (EC 2.7.7.9). Genes: NTEN_LOCUS6709 (A0A6H5GDI5), NTEN_LOCUS15221 (A0A6H5GZN3)
  alpha-D-glucose 1-phosphate + UTP + H(+) = UDP-alpha-D-glucose + diphosphate [RHEA:19889]

Pathway: glycogen biosynthesis (glycan biosynthesis) in Nesidiocoris tenuis.
